Methylglyoxal degradation in Canis lupus dingo

Class: Secondary metabolite metabolism. Proteins placed by automatic annotation (unreviewed entries).

Sub-pathway: (R)-lactate from methylglyoxal
Step 1 of 2: lactoylglutathione lyase (EC 4.4.1.5). Genes: GLO1 (A0A8C0K1S0)
  (R)-S-lactoylglutathione = methylglyoxal + glutathione [RHEA:19069]
